Alpha-ribazole biosynthesis in Dictyobacter vulcani

Class: Nucleoside biosynthesis. Proteins placed by automatic annotation (unreviewed entries).

Sub-pathway: alpha-ribazole from 5,6-dimethylbenzimidazole
Step 1 of 2: nicotinate-nucleotide--dimethylbenzimidazole phosphoribosyltransferase (EC 2.4.2.21). Genes: cobT (KDW_05970, A0A5J4KG75)
  5,6-dimethylbenzimidazole + nicotinate beta-D-ribonucleotide = alpha-ribazole 5'-phosphate + nicotinate + H(+) [RHEA:11196]
